Organism: Afipia carboxidovorans OM5. Proteins placed by automatic annotation (unreviewed entries).

Other members. Genes: metK (OCA5_c26550, B6JBB0)

Pathway: S-adenosyl-L-methionine biosynthesis (amino-acid biosynthesis) in Afipia carboxidovorans OM5.
